Transport in Streptococcus macacae NCTC 11558
Subsystem of EMBL GEMs Streptococcus macacae NCTC 11558, a genome-scale metabolic model of Streptococcus macacae NCTC 11558. It holds 64 reactions and 66 genes.
The model file names no subsystems; reactions are grouped by the subsystem or pathway that their identifiers have in BiGG, VMH, KEGG or MetaCyc, so a group may be only a fragment of its pathway.

- H+ [extracellular space] + 2 Hydroxymethyl phenol [extracellular space] <-> H+ [cytosol] + 2 Hydroxymethyl phenol [cytosol]. 2  hydroxymethyl phenol transport inout via proton symport, no gene assigned.
- L Arabinitol [extracellular space] <-> L Arabinitol [cytosol]. L arabinitol transport via passive diffusion, no gene assigned.
- ATP [cytosol] + H2O [cytosol] + L-Alanine [extracellular space] -> ADP [cytosol] + L-Alanine [cytosol] + H+ [cytosol] + Phosphate [cytosol]. L-alanine transport via ABC system, encoded by WP_003079991.1 and WP_003080474.1 and WP_003081151.1 and WP_003081940.1 and WP_003082305.1.
- Phosphoenolpyruvate [cytosol] + Arbutin [extracellular space] -> Arbutin 6-phosphate [cytosol] + Pyruvate [cytosol]. Arbutin transport via PEPPyr PTS, encoded by WP_002262984.1 and WP_003079544.1 and WP_003081887.1.
- ATP [cytosol] + Calcium [cytosol] + H2O [cytosol] -> ADP [cytosol] + H+ [cytosol] + Phosphate [cytosol] + Calcium [extracellular space]. Calcium efflux  via ABC system (EC 3.6.3, 3.6.3.8), encoded by WP_003079197.1.
- ATP [cytosol] + H2O [cytosol] + Cellulose (n=6 repeating units) [extracellular space] -> ADP [cytosol] + H+ [cytosol] + Phosphate [cytosol] + Cellulose (n=6 repeating units) [cytosol]. Oligo-cellulose (6) transport via ABC system, no gene assigned.
- Phosphoenolpyruvate [cytosol] + Cellobiose [extracellular space] -> Pyruvate [periplasm] + 6pgg c [cytosol]. Cellobiose transport via PEP:Pyr PTS, encoded by WP_003082160.1.
- ATP [cytosol] + H2O [cytosol] + Choline [extracellular space] -> ADP [cytosol] + Choline [cytosol] + H+ [cytosol] + Phosphate [cytosol]. Choline transport via ABC system, encoded by (WP_003080018.1 and WP_003080517.1) or (WP_003078527.1 and WP_003080998.1 and WP_003081566.1 and WP_003081668.1).
- ATP [cytosol] + H2O [cytosol] + Choline sulfate [extracellular space] -> ADP [cytosol] + H+ [cytosol] + Phosphate [cytosol] + Choline sulfate [cytosol]. Choline sulfate transport in via ABC system, encoded by WP_003078527.1 and WP_003080998.1 and WP_003081566.1 and WP_003081668.1.
- ATP [cytosol] + H2O [cytosol] + Co2+ [extracellular space] -> ADP [cytosol] + Co2+ [cytosol] + H+ [cytosol] + Phosphate [cytosol]. Cobalt transport via ABC system, encoded by (WP_003079379.1 and WP_003080666.1) or (WP_003080157.1 and WP_003081194.1 and WP_003082334.1).
- ATP [cytosol] + H2O [cytosol] + L-Carnitine [extracellular space] -> ADP [cytosol] + L-Carnitine [cytosol] + H+ [cytosol] + Phosphate [cytosol]. L-carnitine transport via ABC system, encoded by (WP_003080018.1 and WP_003080517.1) or (WP_003078527.1 and WP_003080998.1 and WP_003081566.1 and WP_003081668.1).
- Cytosine [extracellular space] + H+ [extracellular space] -> Cytosine [cytosol] + H+ [cytosol]. Cytosine transport in via proton symport, no gene assigned.
- H+ [extracellular space] + Diacetyl [cytosol] -> H+ [cytosol] + Diacetyl [extracellular space]. Diacetyl transport out via proton antiport, no gene assigned.
- D-Alanine [extracellular space] + H+ [extracellular space] <-> D-Alanine [cytosol] + H+ [cytosol]. D-alanine transport via proton symport, encoded by WP_003079756.1.
- Dodecanoate (n-C12:0) [periplasm] + H+ [periplasm] -> Dodecanoate (n-C12:0) [cytosol] + H+ [cytosol]. Dodecanoate transport via proton symport, no gene assigned.
- ATP [cytosol] + H2O [cytosol] + Cys-Gly [extracellular space] -> ADP [cytosol] + Cys-Gly [cytosol] + H+ [cytosol] + Phosphate [cytosol]. Dipeptide transport via ABC system  cgly, encoded by WP_003079273.1 and WP_003080746.1 and WP_003081309.1 and WP_040841659.1.
- H+ [extracellular space] + D-Serine [extracellular space] <-> H+ [cytosol] + D-Serine [cytosol]. D-serine transport via proton symport, encoded by WP_003079756.1.
- ATP [cytosol] + H2O [cytosol] + Fe2+ [extracellular space] -> ADP [cytosol] + Fe2+ [cytosol] + H+ [cytosol] + Phosphate [cytosol]. Iron (II) transport via ABC system, encoded by WP_003079085.1 or WP_003080267.1 or WP_040841464.1 or (WP_003079085.1 and WP_003080840.1) or (WP_003080840.1 and WP_003081767.1).
- Fe3+ [extracellular space] -> Fe3+ [cytosol]. Ferric iron uptake, plasma membrane, encoded by WP_003079199.1 and WP_003080667.1 and WP_003081350.1.
- Phosphoenolpyruvate [cytosol] + D-Fructose [extracellular space] -> D-Fructose 1-phosphate [cytosol] + Pyruvate [cytosol]. D-fructose transport via PEP:Pyr PTS, encoded by WP_003081564.1 or (WP_002262984.1 and WP_003081564.1 and WP_003081887.1).
- ATP [cytosol] + H2O [cytosol] + Gamma-butyrobetaine [extracellular space] -> ADP [cytosol] + Gamma-butyrobetaine [cytosol] + H+ [cytosol] + Phosphate [cytosol]. Gamma butyrobetaine transport in via ABC system, encoded by WP_003078527.1 and WP_003080998.1 and WP_003081566.1 and WP_003081668.1.
- Phosphoenolpyruvate [cytosol] + D-Glucose [extracellular space] -> D-Glucose 6-phosphate [cytosol] + Pyruvate [cytosol]. D-glucose transport via PEP:Pyr PTS, encoded by WP_002262984.1 and WP_003078588.1 and WP_003081887.1.
- ATP [cytosol] + H2O [cytosol] + L-Glutamine [extracellular space] -> ADP [cytosol] + L-Glutamine [cytosol] + H+ [cytosol] + Phosphate [cytosol]. L-glutamine transport via ABC system (EC 3.6.3.21), encoded by WP_003078567.1 and WP_003078979.1 and WP_003079127.1 and WP_003081514.1.
- ATP [cytosol] + H2O [cytosol] + L-Glutamate [extracellular space] -> ADP [cytosol] + L-Glutamate [cytosol] + H+ [cytosol] + Phosphate [cytosol]. L-glutamate transport via ABC system (EC 3.6.3.21), encoded by WP_003078987.1 and WP_003080093.1.
- ATP [cytosol] + H2O [cytosol] + Glycine betaine [extracellular space] -> ADP [cytosol] + Glycine betaine [cytosol] + H+ [cytosol] + Phosphate [cytosol]. Glycine betaine transport via ABC system, encoded by (WP_003080018.1 and WP_003080517.1) or (WP_003078527.1 and WP_003080998.1 and WP_003081566.1 and WP_003081668.1).
- Glycine betaine [extracellular space] + H+ [extracellular space] <-> Glycine betaine [cytosol] + H+ [cytosol]. Glycine betaine transport via proton symport, reversible, no gene assigned.
- H+ [periplasm] + Hexadecanoate (n-C16:0) [periplasm] -> H+ [cytosol] + Hexadecanoate (n-C16:0) [cytosol]. Hexadecanoate transport via proton symport, encoded by WP_003079095.1.
- H+ [extracellular space] + L-Histidine [extracellular space] <-> H+ [cytosol] + L-Histidine [cytosol]. L histidine reversible transport via proton symport, encoded by WP_003078571.1.
- H+ [extracellular space] + 4-Hydroxyphenylacetate [extracellular space] <-> H+ [cytosol] + 4-Hydroxyphenylacetate [cytosol]. Ydroxyphenylacetate transport in via proton symporter, no gene assigned.
- H+ [extracellular space] + Hydroquinone [extracellular space] <-> H+ [cytosol] + Hydroquinone [cytosol]. Hydroquinone transport inout via proton symport, no gene assigned.
- ATP [cytosol] + H2O [cytosol] + L-Isoleucine [extracellular space] -> ADP [cytosol] + H+ [cytosol] + L-Isoleucine [cytosol] + Phosphate [cytosol]. L-isoleucine transport via ABC system, encoded by WP_003079991.1 and WP_003080474.1 and WP_003081151.1 and WP_003081940.1 and WP_003082305.1.
- Phosphoenolpyruvate [cytosol] + Lactose [extracellular space] -> Pyruvate [cytosol] + Lactose-6-phosphate [cytosol]. Lactose transport via PEP:Pyr PTS, no gene assigned.
- ATP [cytosol] + H2O [cytosol] + L-Leucine [extracellular space] -> ADP [cytosol] + H+ [cytosol] + L-Leucine [cytosol] + Phosphate [cytosol]. L-leucine transport via ABC system, encoded by WP_003079991.1 and WP_003080474.1 and WP_003081151.1 and WP_003081940.1 and WP_003082305.1.
- L-Malate [extracellular space] + Sodium [extracellular space] -> L-Malate [cytosol] + Sodium [cytosol]. Namalate symporter, encoded by WP_003082387.1.
- ATP [cytosol] + H2O [cytosol] + L-Methionine [extracellular space] -> ADP [cytosol] + H+ [cytosol] + L-Methionine [cytosol] + Phosphate [cytosol]. L-methionine transport via ABC system, encoded by WP_003080488.1 and WP_003081239.1 and WP_003081787.1.
- ATP [cytosol] + H2O [cytosol] + L methionine R oxide [extracellular space] -> ADP [cytosol] + H+ [cytosol] + Phosphate [cytosol] + L methionine R oxide [cytosol]. L methionine R oxide transport via ABC system, encoded by WP_003080488.1 and WP_003081239.1 and WP_003081787.1.
- ATP [cytosol] + H2O [cytosol] + Magnesium [extracellular space] -> ADP [cytosol] + H+ [cytosol] + Magnesium [cytosol] + Phosphate [cytosol]. Magnesium transport via ABC system (EC 3.6.3.2), encoded by WP_003078759.1.
- ATP [cytosol] + H2O [cytosol] + Mn2+ [extracellular space] -> ADP [cytosol] + H+ [cytosol] + Mn2+ [cytosol] + Phosphate [cytosol]. Manganese transport via ABC system (EC 3.6.3.35), encoded by WP_003078990.1.
- Phosphoenolpyruvate [cytosol] + D-Mannitol [extracellular space] -> D-Mannitol 1-phosphate [cytosol] + Pyruvate [cytosol]. Mannitol transport via PEP:Pyr PTS, encoded by WP_002262984.1 and WP_003079174.1 and WP_003081887.1.
- H+ [extracellular space] + Mn2+ [extracellular space] -> H+ [cytosol] + Mn2+ [cytosol]. Manganese transport in via proton symport, encoded by WP_003079214.1.
- Sodium [cytosol] + 2 H+ [extracellular space] -> 2 H+ [cytosol] + Sodium [extracellular space]. Sodium proton antiporter (H:NA is 2), encoded by WP_003080263.1.
- H+ [periplasm] + Undecaprenyl diphosphate galactose-rhamnose-mannose-abequose-acetyl [cytosol] -> H+ [cytosol] + Undecaprenyl diphosphate galactose-rhamnose-mannose-abequose-acetyl [periplasm]. O-antigen unit (O5) translocase, no gene assigned.
- Undecaprenyl diphosphate galactose-rhamnose-mannose-abequose-acetyl [periplasm] -> Undecaprenyl diphosphate galactose-rhamnose-mannose-abequose-acetyl [extracellular space]. O-antigen unit (O5) translocase, no gene assigned.
- H+ [periplasm] + Octadecanoate (n-C18:0) [periplasm] -> H+ [cytosol] + Octadecanoate (n-C18:0) [cytosol]. Octadecanoate transport via proton symport, no gene assigned.
- H+ [periplasm] + Octadecenoate (n-C18:1) [periplasm] -> H+ [cytosol] + Octadecenoate (n-C18:1) [cytosol]. Octadecenoate transport via proton symport, no gene assigned.
- Phthiocerol dimycocerosate A (Mtb) [cytosol] -> Phthiocerol dimycocerosate A (Mtb) [extracellular space]. Pdima translocase, no gene assigned.
- ATP [cytosol] + H2O [cytosol] + Phosphate [extracellular space] -> ADP [cytosol] + H+ [cytosol] + 2 Phosphate [cytosol]. Phosphate transport via ABC system (EC 3.6.3.27), encoded by WP_003080953.1 or (WP_003079528.1 and WP_003080342.1 and WP_003080953.1 and WP_003081317.1).
- ATP [cytosol] + H2O [cytosol] + L-Proline [extracellular space] -> ADP [cytosol] + H+ [cytosol] + Phosphate [cytosol] + L-Proline [cytosol]. L-proline transport via ABC system, encoded by (WP_003080018.1 and WP_003080517.1) or (WP_003078527.1 and WP_003080998.1 and WP_003081566.1 and WP_003081668.1).
- H+ [extracellular space] + Raffinose [extracellular space] -> H+ [cytosol] + Raffinose [cytosol]. Raffinose transport in via proton symport, no gene assigned.
- ATP [cytosol] + H2O [cytosol] + D-Ribose [cytosol] -> ADP [cytosol] + H+ [cytosol] + Phosphate [cytosol] + D-Ribose [extracellular space]. D ribose transport out via ABC system, no gene assigned.
- H+ [extracellular space] + Riboflavin [extracellular space] -> H+ [cytosol] + Riboflavin [cytosol]. Riboflavin transport in via proton symport, encoded by WP_003080159.1.
- Phosphoenolpyruvate [cytosol] + Salicin [extracellular space] -> Pyruvate [cytosol] + Salicin 6-phosphate [cytosol]. Salicin transport via PEP:Pyr PTS, encoded by WP_002262984.1 and WP_003079544.1 and WP_003081887.1.
- H+ [extracellular space] + L-Serine [extracellular space] <-> H+ [cytosol] + L-Serine [cytosol]. L serine reversible transport via proton symport, encoded by WP_003079756.1.
- ATP [cytosol] + H2O [cytosol] + Spermidine [extracellular space] -> ADP [cytosol] + H+ [cytosol] + Phosphate [cytosol] + Spermidine [cytosol]. Spermidine transport via ABC system (EC 3.6.3.31), encoded by WP_003078533.1 and WP_003078566.1 and WP_003079130.1 and WP_040841481.1.
- Sulfur [extracellular space] <-> Sulfur [cytosol]. Sulfur diffusion, spontaneous (no gene).
- Phosphoenolpyruvate [cytosol] + Sucrose [extracellular space] -> Pyruvate [cytosol] + Sucrose 6-phosphate [cytosol]. Sucrose transport via PEP:Pyr PTS, encoded by WP_003080132.1.
- Succinate [cytosol] + L-tartrate [extracellular space] <-> L-tartrate [cytosol] + Succinate [extracellular space]. Tartrate/succinate antiporter, no gene assigned.
- H+ [periplasm] + Tetradecanoate (n-C14:0) [periplasm] -> H+ [cytosol] + Tetradecanoate (n-C14:0) [cytosol]. Tetradecanoate transport via proton symport, no gene assigned.
- H+ [extracellular space] + Uracil [extracellular space] -> H+ [cytosol] + Uracil [cytosol]. Uracil transport in via proton symport, encoded by WP_003080468.1.
- ATP [cytosol] + H2O [cytosol] + L-Valine [extracellular space] -> ADP [cytosol] + H+ [cytosol] + Phosphate [cytosol] + L-Valine [cytosol]. L-valine transport via ABC system, encoded by WP_003079991.1 and WP_003080474.1 and WP_003081151.1 and WP_003081940.1 and WP_003082305.1.
- ATP [cytosol] + H2O [cytosol] + Cu2+ [extracellular space] -> ADP [cytosol] + Cu2+ [cytosol] + H+ [cytosol] + Phosphate [cytosol]. Copper transport via ABC system (EC 3.6.3.4), no gene assigned.
- ATP [cytosol] + Cu2+ [cytosol] + H2O [cytosol] -> ADP [cytosol] + H+ [cytosol] + Phosphate [cytosol] + Cu2+ [extracellular space]. Copper export via ATPase (EC 3.6.3.4), encoded by WP_003081745.1.
- Zinc [cytosol] + H+ [extracellular space] + Potassium [extracellular space] -> H+ [cytosol] + Potassium [cytosol] + Zinc [extracellular space]. Zinc transport out via antiport, encoded by WP_003080387.1.
- ATP [cytosol] + H2O [cytosol] + Zinc [extracellular space] -> ADP [cytosol] + H+ [cytosol] + Phosphate [cytosol] + Zinc [cytosol]. Zinc transport via ABC system (EC 3.6.3.5), encoded by WP_003078990.1.

Genes: WP_003079991.1, WP_003080474.1, WP_003081151.1, WP_003081940.1, WP_003082305.1, WP_002262984.1, WP_003079544.1, WP_003081887.1, WP_003079197.1, WP_003082160.1, WP_003080018.1, WP_003080517.1, WP_003078527.1, WP_003080998.1, WP_003081566.1, WP_003081668.1, WP_003079379.1, WP_003080666.1, WP_003080157.1, WP_003081194.1, WP_003082334.1, WP_003081745.1, WP_003079756.1, WP_003079273.1, WP_003080746.1, WP_003081309.1, WP_040841659.1, WP_003079085.1, WP_003080267.1, WP_040841464.1, WP_003080840.1, WP_003081767.1, WP_003079199.1, WP_003080667.1, WP_003081350.1, WP_003081564.1, WP_003078588.1, WP_003078567.1, WP_003078979.1, WP_003079127.1, WP_003081514.1, WP_003078987.1, WP_003080093.1, WP_003079095.1, WP_003078571.1, WP_003082387.1, WP_003080488.1, WP_003081239.1, WP_003081787.1, WP_003078759.1, WP_003078990.1, WP_003079174.1, WP_003079214.1, WP_003080263.1, WP_003080953.1, WP_003079528.1, WP_003080342.1, WP_003081317.1, WP_003080159.1, WP_003078533.1, WP_003078566.1, WP_003079130.1, WP_040841481.1, WP_003080132.1, WP_003080468.1, WP_003080387.1